Pathway: Fatty acid degradation - Salipiger profundus
KEGG pathway tpro00071
Organism: Salipiger profundus (Prokaryotes > Bacteria > Alphaproteobacteria > Salipiger)
The steps and any description are KEGG's general ones. This genome's genes are matched to them by orthology.
Class: Metabolism > Lipid metabolism

[beta-Oxidation (module M00087, partly present)]
(1) Palmitoyl-CoA => trans-Hexadec-2-enoyl-CoA. Palmitoyl-CoA + FAD <=> trans-Hexadec-2-enoyl-CoA + FADH2 (R01279, EC 1.3.8.7). Catalysed by acyl-CoA dehydrogenase: Ga0080559_TMP186, Ga0080559_TMP3874, Ga0080559_TMP4142, Ga0080559_TMP4144, Ga0080559_TMP4183.
(2) trans-Hexadec-2-enoyl-CoA <=> (S)-3-Hydroxyhexadecanoyl-CoA. (S)-3-Hydroxyhexadecanoyl-CoA <=> trans-Hexadec-2-enoyl-CoA + H2O (R04738, EC 4.2.1.17). Catalysed by 3-hydroxyacyl-CoA dehydrogenase / enoyl-CoA hydratase / 3-hydroxybutyryl-CoA epimerase: Ga0080559_TMP3452.
(3) (S)-3-Hydroxyhexadecanoyl-CoA <=> 3-Oxopalmitoyl-CoA. (S)-3-Hydroxyhexadecanoyl-CoA + NAD+ <=> 3-Oxopalmitoyl-CoA + NADH + H+ (R04737, EC 1.1.1.35). Catalysed by 3-hydroxyacyl-CoA dehydrogenase / enoyl-CoA hydratase / 3-hydroxybutyryl-CoA epimerase: Ga0080559_TMP3452; 3-hydroxyacyl-CoA dehydrogenase: Ga0080559_TMP994.
(4) 3-Oxopalmitoyl-CoA <=> Tetradecanoyl-CoA + Acetyl-CoA. Reaction R03991. No gene is listed for this step.
(5) Tetradecanoyl-CoA => trans-Tetradec-2-enoyl-CoA. Tetradecanoyl-CoA + FAD <=> trans-Tetradec-2-enoyl-CoA + FADH2 (R03990, EC 1.3.8.7). Catalysed by acyl-CoA dehydrogenase: Ga0080559_TMP186, Ga0080559_TMP3874, Ga0080559_TMP4142, Ga0080559_TMP4144, Ga0080559_TMP4183.
(6) trans-Tetradec-2-enoyl-CoA <=> (S)-3-Hydroxytetradecanoyl-CoA. (S)-3-Hydroxytetradecanoyl-CoA <=> trans-Tetradec-2-enoyl-CoA + H2O (R04740, EC 4.2.1.17). Catalysed by 3-hydroxyacyl-CoA dehydrogenase / enoyl-CoA hydratase / 3-hydroxybutyryl-CoA epimerase: Ga0080559_TMP3452.
(7) (S)-3-Hydroxytetradecanoyl-CoA <=> 3-Oxotetradecanoyl-CoA. (S)-3-Hydroxytetradecanoyl-CoA + NAD+ <=> 3-Oxotetradecanoyl-CoA + NADH (R04739, EC 1.1.1.35). Catalysed by 3-hydroxyacyl-CoA dehydrogenase / enoyl-CoA hydratase / 3-hydroxybutyryl-CoA epimerase: Ga0080559_TMP3452; 3-hydroxyacyl-CoA dehydrogenase: Ga0080559_TMP994.
(8) 3-Oxotetradecanoyl-CoA <=> Lauroyl-CoA + Acetyl-CoA. Reaction R03858. No gene is listed for this step.
(9) Lauroyl-CoA => 2-trans-Dodecenoyl-CoA. Lauroyl-CoA + FAD <=> 2-trans-Dodecenoyl-CoA + FADH2 (R03857, EC 1.3.8.7). Catalysed by acyl-CoA dehydrogenase: Ga0080559_TMP186, Ga0080559_TMP3874, Ga0080559_TMP4142, Ga0080559_TMP4144, Ga0080559_TMP4183.
(10) 2-trans-Dodecenoyl-CoA <=> (S)-3-Hydroxydodecanoyl-CoA. (S)-3-Hydroxydodecanoyl-CoA <=> 2-trans-Dodecenoyl-CoA + H2O (R04170, EC 4.2.1.17). Catalysed by 3-hydroxyacyl-CoA dehydrogenase / enoyl-CoA hydratase / 3-hydroxybutyryl-CoA epimerase: Ga0080559_TMP3452.
(11) (S)-3-Hydroxydodecanoyl-CoA <=> 3-Oxododecanoyl-CoA. (S)-3-Hydroxydodecanoyl-CoA + NAD+ <=> 3-Oxododecanoyl-CoA + NADH + H+ (R04741, EC 1.1.1.35). Catalysed by 3-hydroxyacyl-CoA dehydrogenase / enoyl-CoA hydratase / 3-hydroxybutyryl-CoA epimerase: Ga0080559_TMP3452; 3-hydroxyacyl-CoA dehydrogenase: Ga0080559_TMP994.
(12) 3-Oxododecanoyl-CoA <=> Decanoyl-CoA + Acetyl-CoA. Reaction R04742. No gene is listed for this step.
(13) Decanoyl-CoA => trans-Dec-2-enoyl-CoA. Decanoyl-CoA + FAD <=> trans-Dec-2-enoyl-CoA + FADH2 (R04754, EC 1.3.8.7). Catalysed by acyl-CoA dehydrogenase: Ga0080559_TMP186, Ga0080559_TMP3874, Ga0080559_TMP4142, Ga0080559_TMP4144, Ga0080559_TMP4183.
(14) trans-Dec-2-enoyl-CoA <=> (S)-Hydroxydecanoyl-CoA. (S)-Hydroxydecanoyl-CoA <=> trans-Dec-2-enoyl-CoA + H2O (R04744, EC 4.2.1.17). Catalysed by 3-hydroxyacyl-CoA dehydrogenase / enoyl-CoA hydratase / 3-hydroxybutyryl-CoA epimerase: Ga0080559_TMP3452.
(15) (S)-Hydroxydecanoyl-CoA <=> 3-Oxodecanoyl-CoA. (S)-Hydroxydecanoyl-CoA + NAD+ <=> 3-Oxodecanoyl-CoA + NADH + H+ (R04743, EC 1.1.1.35). Catalysed by 3-hydroxyacyl-CoA dehydrogenase: Ga0080559_TMP994.
(16) 3-Oxodecanoyl-CoA <=> Octanoyl-CoA + Acetyl-CoA. Reaction R03778. No gene is listed for this step.
(17) Octanoyl-CoA => trans-Oct-2-enoyl-CoA. Octanoyl-CoA + FAD <=> trans-Oct-2-enoyl-CoA + FADH2 (R03777, EC 1.3.8.7). Catalysed by acyl-CoA dehydrogenase: Ga0080559_TMP186, Ga0080559_TMP3874, Ga0080559_TMP4142, Ga0080559_TMP4144, Ga0080559_TMP4183.
(18) trans-Oct-2-enoyl-CoA <=> (S)-3-Hydroxyoctanoyl-CoA. (S)-3-Hydroxyoctanoyl-CoA <=> trans-Oct-2-enoyl-CoA + H2O (R04746, EC 4.2.1.17). Catalysed by 3-hydroxyacyl-CoA dehydrogenase / enoyl-CoA hydratase / 3-hydroxybutyryl-CoA epimerase: Ga0080559_TMP3452.
(19) (S)-3-Hydroxyoctanoyl-CoA <=> 3-Oxooctanoyl-CoA. (S)-3-Hydroxyoctanoyl-CoA + NAD+ <=> 3-Oxooctanoyl-CoA + NADH + H+ (R04745, EC 1.1.1.35). Catalysed by 3-hydroxyacyl-CoA dehydrogenase / enoyl-CoA hydratase / 3-hydroxybutyryl-CoA epimerase: Ga0080559_TMP3452; 3-hydroxyacyl-CoA dehydrogenase: Ga0080559_TMP994.
(20) 3-Oxooctanoyl-CoA <=> Hexanoyl-CoA + Acetyl-CoA. Reaction R04747. No gene is listed for this step.
(21) Hexanoyl-CoA => trans-Hex-2-enoyl-CoA. Hexanoyl-CoA + FAD <=> trans-Hex-2-enoyl-CoA + FADH2 (R04751, EC 1.3.8.7). Catalysed by acyl-CoA dehydrogenase: Ga0080559_TMP186, Ga0080559_TMP3874, Ga0080559_TMP4142, Ga0080559_TMP4144, Ga0080559_TMP4183.
(22) trans-Hex-2-enoyl-CoA <=> (S)-Hydroxyhexanoyl-CoA. (S)-Hydroxyhexanoyl-CoA <=> trans-Hex-2-enoyl-CoA + H2O (R04749, EC 4.2.1.17). Catalysed by 3-hydroxyacyl-CoA dehydrogenase / enoyl-CoA hydratase / 3-hydroxybutyryl-CoA epimerase: Ga0080559_TMP3452.
(23) (S)-Hydroxyhexanoyl-CoA <=> 3-Oxohexanoyl-CoA. (S)-Hydroxyhexanoyl-CoA + NAD+ <=> 3-Oxohexanoyl-CoA + NADH + H+ (R04748, EC 1.1.1.35). Catalysed by 3-hydroxyacyl-CoA dehydrogenase / enoyl-CoA hydratase / 3-hydroxybutyryl-CoA epimerase: Ga0080559_TMP3452; 3-hydroxyacyl-CoA dehydrogenase: Ga0080559_TMP994.
(24) 3-Oxohexanoyl-CoA <=> Butanoyl-CoA + Acetyl-CoA. Acetyl-CoA + Butanoyl-CoA <=> CoA + 3-Oxohexanoyl-CoA (R01177, EC 2.3.1.9). Catalysed by acetyl-CoA C-acetyltransferase: Ga0080559_TMP1277, Ga0080559_TMP2361, Ga0080559_TMP3179, Ga0080559_TMP3453, Ga0080559_TMP3603, Ga0080559_TMP4182, Ga0080559_TMP4205.
(25) Butanoyl-CoA => Crotonoyl-CoA. Butanoyl-CoA + FAD <=> FADH2 + Crotonoyl-CoA (R01175, EC 1.3.8.7). Catalysed by acyl-CoA dehydrogenase: Ga0080559_TMP186, Ga0080559_TMP3874, Ga0080559_TMP4142, Ga0080559_TMP4144, Ga0080559_TMP4183.
(26) Crotonoyl-CoA <=> (S)-3-Hydroxybutanoyl-CoA. (S)-3-Hydroxybutanoyl-CoA <=> Crotonoyl-CoA + H2O (R03026, EC 4.2.1.17). Catalysed by 3-hydroxyacyl-CoA dehydrogenase / enoyl-CoA hydratase / 3-hydroxybutyryl-CoA epimerase: Ga0080559_TMP3452.
(27) (S)-3-Hydroxybutanoyl-CoA <=> Acetoacetyl-CoA. (S)-3-Hydroxybutanoyl-CoA + NAD+ <=> Acetoacetyl-CoA + NADH + H+ (R01975, EC 1.1.1.35). Catalysed by 3-hydroxyacyl-CoA dehydrogenase / enoyl-CoA hydratase / 3-hydroxybutyryl-CoA epimerase: Ga0080559_TMP3452; 3-hydroxyacyl-CoA dehydrogenase: Ga0080559_TMP994.
(28) Acetoacetyl-CoA <=> Acetyl-CoA. 2 Acetyl-CoA <=> CoA + Acetoacetyl-CoA (R00238, EC 2.3.1.9). Catalysed by acetyl-CoA C-acetyltransferase: Ga0080559_TMP1277, Ga0080559_TMP2361, Ga0080559_TMP3179, Ga0080559_TMP3453, Ga0080559_TMP3603, Ga0080559_TMP4182, Ga0080559_TMP4205.

[Further reactions]
* Hexadecanoic acid <=> Palmitoyl-CoA. ATP + Hexadecanoic acid + CoA <=> AMP + Palmitoyl-CoA + Diphosphate (R01280, EC 6.2.1.3). Catalysed by long-chain-fatty-acid---CoA ligase: Ga0080559_TMP1203.
* (S)-3-Hydroxybutanoyl-CoA <=> (R)-3-Hydroxybutanoyl-CoA (R03276, EC 5.1.2.3). Catalysed by 3-hydroxyacyl-CoA dehydrogenase / enoyl-CoA hydratase / 3-hydroxybutyryl-CoA epimerase: Ga0080559_TMP3452.
* Glutaryl-CoA => Crotonoyl-CoA. Glutaryl-CoA + FAD <=> FADH2 + Crotonoyl-CoA + CO2 (R02487, EC 1.3.8.6). Catalysed by glutaryl-CoA dehydrogenase: Ga0080559_TMP3450.
* Primary alcohol <=> Aldehyde. Primary alcohol + NAD+ <=> Aldehyde + NADH + H+ (R00623, EC 1.1.1.1). Catalysed by S-(hydroxymethyl)glutathione dehydrogenase / alcohol dehydrogenase: Ga0080559_TMP1773; alcohol dehydrogenase, propanol-preferring: Ga0080559_TMP3888.
* Aldehyde <=> Fatty acid. Aldehyde + NAD+ + H2O <=> Fatty acid + NADH + H+ (R00631, EC 1.2.1.3). Catalysed by aldehyde dehydrogenase (NAD+): Ga0080559_TMP1249, Ga0080559_TMP1503, Ga0080559_TMP3177, Ga0080559_TMP3323, Ga0080559_TMP3968, Ga0080559_TMP4188.
* Fatty acid => omega-Hydroxy fatty acid. Fatty acid + Oxygen + 2 Reduced rubredoxin + 2 H+ <=> omega-Hydroxy fatty acid + 2 Oxidized rubredoxin + H2O (R01347, EC 1.14.15.3). Catalysed by alkane 1-monooxygenase: Ga0080559_TMP1054, Ga0080559_TMP555.
* Oxidized rubredoxin => Reduced rubredoxin. 2 Reduced rubredoxin + NAD+ + H+ <=> 2 Oxidized rubredoxin + NADH (R02000, EC 1.18.1.3). Catalysed by 3-phenylpropionate/trans-cinnamate dioxygenase ferredoxin reductase component: Ga0080559_TMP2340.
* Reduced rubredoxin + Alkane => Primary alcohol + Oxidized rubredoxin. Alkane + 2 Reduced rubredoxin + Oxygen + 2 H+ <=> 2 Oxidized rubredoxin + Primary alcohol + H2O (R02281, EC 1.14.15.3). Catalysed by alkane 1-monooxygenase: Ga0080559_TMP1054, Ga0080559_TMP555.

[Modules complete in this genome]
* beta-Oxidation, acyl-CoA synthesis (M00086)
